Geochorda subterranea LN

Carbohydrate-active enzymes of this genome, by CAZy family (locus or protein name [GenBank protein]).
Taxonomy ID: 3109564
Lineage: cellular organisms; Bacteria; Bacillati; Bacillota; Limnochordia; Limnochordales; Geochordaceae; Geochorda
Glycoside Hydrolases (GH) in 39 proteins; GlycosylTransferases (GT) in 28 proteins; Carbohydrate Esterases (CE) in 6 proteins; Carbohydrate-Binding Modules (CBM) in 13 proteins

GH1 (3): VLY81_13340 [WRP14386.1]; VLY81_05435 [WRP15605.1]; VLY81_09380 [WRP13657.1]
GH3 (5): VLY81_13370 [WRP14392.1]; VLY81_13535 [WRP14425.1]; VLY81_03040 (NagZ) [WRP15161.1]; VLY81_13190 [WRP14356.1]; VLY81_12900 [WRP14303.1]
GH4 (1): VLY81_13595 [WRP14437.1]
GH5 (1): VLY81_06155 [WRP15733.1]
GH10 (1): VLY81_05480 [WRP15614.1]
GH13 (2): VLY81_04280 [WRP15389.1]; VLY81_13560 (TreS) [WRP14430.1]
GH16 (1): VLY81_05430 [WRP15604.1]
GH18 (1): VLY81_02990 [WRP15152.1]
GH18+CBM50 (1): VLY81_01165 [WRP14811.1]
GH20 (1): VLY81_10345 (fragment) [WRP13832.1]
GH23 (3): VLY81_01635 [WRP14901.1]; VLY81_04665 [WRP15460.1]; VLY81_09390 [WRP13659.1]
GH28+CBMnc+CBM32 (1): VLY81_10240 [WRP13811.1]
GH31 (1): VLY81_09165 [WRP13619.1]
GH32 (2): VLY81_14210 [WRP14547.1]; VLY81_14145 [WRP14535.1]
GH36 (1): VLY81_06160 [WRP15734.1]
GH39 (1): VLY81_01980 [WRP14965.1]
GH42 (1): VLY81_02475 [WRP15062.1]
GH51 (1): VLY81_03405 [WRP15228.1]
GH51+CBM32 (1): VLY81_02445 [WRP15056.1]
GH57 (2): VLY81_04260 [WRP15385.1]; VLY81_04865 [WRP15499.1]
GH63 (1): VLY81_14320 [WRP16000.1]
GH125 (1): VLY81_04995 [WRP15524.1]
GH127 (1): VLY81_13875 [WRP14486.1]
GH130 (1): VLY81_11105 [WRP13968.1]
GH144 (1): VLY81_01945 [WRP14959.1]
GH171 (1): VLY81_13555 [WRP14429.1]
GH172 (1): VLY81_14175 [WRP14541.1]
GH176 (1): VLY81_11935 [WRP14124.1]
GT2 (7): VLY81_08255 [WRP13444.1]; VLY81_11295 [WRP14002.1]; VLY81_06380 [WRP15777.1]; VLY81_08130 [WRP13419.1]; VLY81_06425 [WRP15784.1]; VLY81_04770 [WRP15480.1]; VLY81_09780 [WRP13728.1]
GT4 (8): VLY81_09765 [WRP13725.1]; VLY81_12435 [WRP14214.1]; VLY81_08135 (fragment) [WRP13420.1]; VLY81_08145 [WRP13422.1]; VLY81_09785 [WRP13729.1]; VLY81_12445 [WRP14216.1]; VLY81_06655 [WRP15828.1]; VLY81_11675 [WRP14073.1]
GT19 (1): VLY81_01440 (LpxB) [WRP14863.1]
GT20 (1): VLY81_09150 [WRP13616.1]
GT26 (1): VLY81_10930 [WRP15972.1]
GT27 (1): VLY81_04785 [WRP15483.1]
GT28 (2): VLY81_06705 (fragment) [WRP15837.1]; VLY81_03095 [WRP15170.1]
GT35 (2): VLY81_04845 (GlgP) [WRP15495.1]; VLY81_05110 (GlgP) [WRP15546.1]
GT51 (2): VLY81_05860 [WRP15684.1]; VLY81_11930 [WRP14123.1]
GTnc (3): VLY81_08140 [WRP13421.1]; VLY81_01445 [WRP14864.1]; VLY81_04265 [WRP15386.1]
CE4 (2): VLY81_03100 [WRP15171.1]; VLY81_08235 [WRP13440.1]
CE9 (1): VLY81_10760 (fragment) [WRP13903.1]
CE11 (1): VLY81_01420 (LpxC) [WRP14859.1]
CE14 (2): VLY81_09320 [WRP13646.1]; VLY81_11290 (Bshb1) [WRP14001.1]
CBM50 (4): VLY81_02615 [WRP15089.1]; VLY81_11765 [WRP14091.1]; VLY81_08240 [WRP13441.1]; VLY81_00005 [WRP14590.1]
CBM50+CBM50 (3): VLY81_03765 [WRP15293.1]; VLY81_04610 [WRP15449.1]; VLY81_02765 [WRP15114.1]
CBM50+CBM50+CBM50 (1): VLY81_10360 [WRP13835.1]
CBMnc (1): VLY81_04530 (fragment) [WRP15434.1]